One subsystem of EMBL GEMs Marinobacter zhejiangensis CGMCC 1 7061, a genome-scale metabolic model of Marinobacter zhejiangensis CGMCC 1 7061: 3 reactions and 5 genes.
The model file names no subsystems; reactions are grouped by the subsystem or pathway that their identifiers have in BiGG, VMH, KEGG or MetaCyc, so a group may be only a fragment of its pathway.

1. Fatty acid  CoA ligase  hexadecanoate, EC 6.2.1.3
   ATP + CoA + Hexadecanoate (n-C16:0) -> AMP + Palmitoyl-CoA (n-C16:0CoA) + Diphosphate  (cytosol)
   Genes: WP_092020596.1 or WP_092020602.1 or WP_092021763.1 or WP_092022241.1 or WP_092026011.1

2. Fatty acid  CoA ligase  hexadecenoate
   ATP + CoA + Hexadecenoate (n-C16:1) -> AMP + Hexadecenoyl-CoA (n-C16:1CoA) + Diphosphate  (cytosol)
   Genes: WP_092020602.1 or WP_092022241.1 or WP_092026011.1

3. Fatty acid  CoA ligase  octadecenoate
   ATP + CoA + Octadecenoate (n-C18:1) -> AMP + Octadecenoyl-CoA (n-C18:1CoA) + Diphosphate  (cytosol)
   Genes: WP_092020602.1 or WP_092022241.1 or WP_092026011.1

Subsystem: Fatty acid activation